Lysine metabolism in Shewanella frigidimarina NCIMB 400
Subsystem of EMBL GEMs Shewanella frigidimarina NCIMB 400, a genome-scale metabolic model of Shewanella frigidimarina NCIMB 400. It holds 6 reactions and 5 genes.
The model file names no subsystems; reactions are grouped by the subsystem or pathway that their identifiers have in BiGG, VMH, KEGG or MetaCyc, so a group may be only a fragment of its pathway.

reaction | equation | compartment | EC | gene rule | PMID
Lysine oxygenase | L-Lysine + O2 => CO2 + H+ + H2O + 5-Aminopentanamide | cytosol | 1.13.12.2 | - | -
APENTAMAH | H2O + 5-Aminopentanamide => 5-Aminopentanoate + Ammonia | cytosol | 3.5.1.30 | - | -
5-aminopentanoate:2-oxoglutarate aminotransferase | 2-Oxoglutarate + 5-Aminopentanoate <=> L-Glutamate + 5-Oxopentanoate | cytosol | 2.6.1.48 | gabT [WP_011638449_1] | -
Glutarate-semialdehyde:NAD+ oxidoreductase | H2O + Nicotinamide adenine dinucleotide + 5-Oxopentanoate => 2 H+ + Nicotinamide adenine dinucleotide - reduced + Glutarate | cytosol | 1.2.1.20 | cspE [WP_011636218_1] or SFRI_RS10450 [WP_011637492_1] or gabD [WP_011638450_1] | -
Glutaryl-CoA synthetase | ATP + Coenzyme A + Glutarate => ADP + Phosphate + Glutaryl-CoA | cytosol | 6.2.1.6 | sucD [WP_011637795_1] | -
Glutaryl-CoA dehydrogenase (citosol) | Flavin adenine dinucleotide oxidized + H+ + Glutaryl-CoA => Crotonoyl-CoA + CO2 + Flavin adenine dinucleotide reduced | cytosol | 1.3.99.7 | - | -

Genes: gabT, sucD, cspE, SFRI_RS10450, gabD